FAD biosynthesis in Streptomyces eurocidicus

Class: Cofactor biosynthesis. Proteins placed by automatic annotation (unreviewed entries).

Sub-pathway: FAD from FMN
Step 1 of 1: FAD synthase (EC 2.7.7.2); riboflavin kinase (EC 2.7.1.26). Genes: AF335_29275 (A0A2N8NNL6)
  FMN + ATP + H(+) = FAD + diphosphate [RHEA:17237]
  riboflavin + ATP = FMN + ADP + H(+) [RHEA:14357]
